EMBL GEMs Brachyspira murdochii DSM 12563: Transport
Organism: Brachyspira murdochii DSM 12563
65 reactions and 63 genes.
The model file names no subsystems; reactions are grouped by the subsystem or pathway that their identifiers have in BiGG, VMH, KEGG or MetaCyc, so a group may be only a fragment of its pathway.

reaction | equation | compartment | EC | gene rule | PMID
2 Phosphoglycolate transport inout via proton symport | H+ [extracellular space] + 2-Phosphoglycolate [extracellular space] <=> 2-Phosphoglycolate [cytosol] + H+ [cytosol] | several | - | - | -
L arabinitol transport via passive diffusion | L Arabinitol [extracellular space] <=> L Arabinitol [cytosol] | several | - | - | -
4 aminobenzoate extracellular to cytosol | 4-Aminobenzoate [extracellular space] <=> 4-Aminobenzoate [cytosol] | several | - | - | -
N-Acetyl-D-glucosamine transport via PEP:Pyr PTS | Phosphoenolpyruvate [cytosol] + N-Acetyl-D-glucosamine [extracellular space] => N-Acetyl-D-glucosamine 6-phosphate [cytosol] + Pyruvate [cytosol] | several | - | WP_013112822.1 | -
L-arabinose transport via proton symport | L-Arabinose [extracellular space] + H+ [extracellular space] <=> L-Arabinose [cytosol] + H+ [cytosol] | several | - | WP_013114489.1 | -
L asparagine reversible transport via proton symport | L-Asparagine [extracellular space] + H+ [extracellular space] <=> L-Asparagine [cytosol] + H+ [cytosol] | several | - | - | -
Calcium efflux  via ABC system | ATP [cytosol] + Calcium [cytosol] + H2O [cytosol] => ADP [cytosol] + H+ [cytosol] + Phosphate [cytosol] + Calcium [extracellular space] | several | 3.6.3, 3.6.3.8 | WP_013115163.1 | -
Cadmium transport out via ABC system | ATP [cytosol] + Cadmium [cytosol] + H2O [cytosol] => ADP [cytosol] + H+ [cytosol] + Phosphate [cytosol] + Cadmium [extracellular space] | several | 3.6.3.46 | WP_013113079.1 | -
Oligo-cellulose (6) transport via ABC system | ATP [cytosol] + H2O [cytosol] + Cellulose (n=6 repeating units) [extracellular space] => ADP [cytosol] + H+ [cytosol] + Phosphate [cytosol] + Cellulose (n=6 repeating units) [cytosol] | several | - | - | -
Choline transport via ABC system | ATP [cytosol] + H2O [cytosol] + Choline [extracellular space] => ADP [cytosol] + Choline [cytosol] + H+ [cytosol] + Phosphate [cytosol] | several | - | - | -
Chromate transport out via proton antiport | H+ [extracellular space] + Chromate [cytosol] => H+ [cytosol] + Chromate [extracellular space] | several | - | WP_013113680.1 | -
Copper export via ATPase | ATP [cytosol] + Cu2+ [cytosol] + H2O [cytosol] => ADP [cytosol] + H+ [cytosol] + Phosphate [cytosol] + Cu2+ [extracellular space] | several | 3.6.3.4 | WP_013114036.1 | -
D-alanine transport via proton symport | D-Alanine [extracellular space] + H+ [extracellular space] <=> D-Alanine [cytosol] + H+ [cytosol] | several | - | WP_013113846.1 or WP_013113951.1 or WP_013115133.1 | -
Dipeptide transport via ABC system  cgly | ATP [cytosol] + H2O [cytosol] + Cys-Gly [extracellular space] => ADP [cytosol] + Cys-Gly [cytosol] + H+ [cytosol] + Phosphate [cytosol] | several | - | WP_013113282.1 and WP_013113283.1 and WP_013113284.1 and WP_013114092.1 | -
D-serine transport via proton symport | H+ [extracellular space] + D-Serine [extracellular space] <=> H+ [cytosol] + D-Serine [cytosol] | several | - | WP_013113846.1 | -
Iron (II) transport via ABC system | ATP [cytosol] + H2O [cytosol] + Fe2+ [extracellular space] => ADP [cytosol] + Fe2+ [cytosol] + H+ [cytosol] + Phosphate [cytosol] | several | - | WP_013114777.1 | -
Folate transport via proton simport | H+ [extracellular space] + Folate [extracellular space] <=> H+ [cytosol] + Folate [cytosol] | several | - | - | -
D-fructose transport via PEP:Pyr PTS | Phosphoenolpyruvate [cytosol] + D-Fructose [extracellular space] => D-Fructose 1-phosphate [cytosol] + Pyruvate [cytosol] | several | - | WP_013112771.1 or WP_013113115.1 | -
Fumarate reversible transport via symport | Fumarate [extracellular space] + H+ [extracellular space] <=> Fumarate [cytosol] + H+ [cytosol] | several | - | WP_013113070.1 | -
Glucose 1 phosphate transport via phosphate antiport | 2 Phosphate [cytosol] + D-Glucose 1-phosphate [extracellular space] => D-Glucose 1-phosphate [cytosol] + 2 Phosphate [extracellular space] | several | - | - | -
D-galactose transport via ABC system | ATP [cytosol] + H2O [cytosol] + D-Galactose [extracellular space] => ADP [cytosol] + D-Galactose [cytosol] + H+ [cytosol] + Phosphate [cytosol] | several | 3.6.3.17 | WP_013114736.1 and WP_013114737.1 and WP_013114738.1 | -
D-gluconate transport via proton symport, reversible | D-Gluconate [extracellular space] + H+ [extracellular space] <=> D-Gluconate [cytosol] + H+ [cytosol] | several | - | WP_013112684.1 | -
D-glucose transport via PEP:Pyr PTS | Phosphoenolpyruvate [cytosol] + D-Glucose [extracellular space] => D-Glucose 6-phosphate [cytosol] + Pyruvate [cytosol] | several | - | WP_013112822.1 and WP_013113542.1 and WP_013113543.1 and WP_041749966.1 | -
L-glutamate transport via ABC system | ATP [cytosol] + H2O [cytosol] + L-Glutamate [extracellular space] => ADP [cytosol] + L-Glutamate [cytosol] + H+ [cytosol] + Phosphate [cytosol] | several | 3.6.3.21 | WP_013114323.1 and WP_013114324.1 | -
L glutamate transport via proton symport  reversible | L-Glutamate [extracellular space] + H+ [extracellular space] <=> L-Glutamate [cytosol] + H+ [cytosol] | several | - | WP_013112797.1 or WP_013113070.1 | -
Glucan transport via ATP transporter | ATP [cytosol] + H2O [cytosol] + Beta-1,3/1,4-glucan (Barley, n=6, Glc beta1->3,4 Glc) [extracellular space] => ADP [cytosol] + H+ [cytosol] + Phosphate [cytosol] + Beta-1,3/1,4-glucan (Barley, n=6, Glc beta1->3,4 Glc) [cytosol] | several | - | - | -
Glucan transport via ATP transporter | ATP [cytosol] + H2O [cytosol] + Beta-1,3/1,4-glucan (Barley, n=4, Glc beta1->3,4 Glc) [extracellular space] => ADP [cytosol] + H+ [cytosol] + Phosphate [cytosol] + Beta-1,3/1,4-glucan (Barley, n=4, Glc beta1->3,4 Glc) [cytosol] | several | - | - | -
Na+/glutamate symport | L-Glutamate [extracellular space] + Sodium [extracellular space] => L-Glutamate [cytosol] + Sodium [cytosol] | several | - | WP_013113070.1 or WP_013113717.1 | -
Glycerol transport via uniport (facilitated diffusion) | Glycerol [extracellular space] => Glycerol [cytosol] | several | - | WP_013113763.1 | -
Hydroquinone transport inout via proton symport | H+ [extracellular space] + Hydroquinone [extracellular space] <=> H+ [cytosol] + Hydroquinone [cytosol] | several | - | - | -
Indoleacetaldehyde transport  extracellular | Indole 3 acetaldehyde [cytosol] <=> Indole 3 acetaldehyde [extracellular space] | several | - | - | -
L isoleucine reversible transport via proton symport | H+ [extracellular space] + L-Isoleucine [extracellular space] <=> H+ [cytosol] + L-Isoleucine [cytosol] | several | - | WP_013114587.1 and WP_013114588.1 | -
Inositol transport in via proton symport | H+ [extracellular space] + Myo-Inositol [extracellular space] <=> H+ [cytosol] + Myo-Inositol [cytosol] | several | - | - | -
Lactose transport via PEP:Pyr PTS | Phosphoenolpyruvate [cytosol] + Lactose [extracellular space] => Pyruvate [cytosol] + Lactose-6-phosphate [cytosol] | several | - | - | -
L leucine reversible transport via proton symport | H+ [extracellular space] + L-Leucine [extracellular space] <=> H+ [cytosol] + L-Leucine [cytosol] | several | - | WP_013114587.1 and WP_013114588.1 | -
L-leucine transport in via sodium symport | L-Leucine [periplasm] + Sodium [periplasm] <=> L-Leucine [cytosol] + Sodium [cytosol] | several | - | - | -
Laminoribiose transport via ABC-transporter | ATP [cytosol] + H2O [cytosol] + Laminaribiose [extracellular space] => ADP [cytosol] + H+ [cytosol] + Phosphate [cytosol] + Laminaribiose [cytosol] | several | - | - | -
Malate HNa lactate antiporter | L-Lactate [cytosol] + Sodium [cytosol] + 2 H+ [extracellular space] + L-Malate [extracellular space] => 2 H+ [cytosol] + L-Malate [cytosol] + L-Lactate [extracellular space] + Sodium [extracellular space] | several | - | WP_013113917.1 | -
L malate reversible transport via proton symport | H+ [extracellular space] + L-Malate [extracellular space] <=> H+ [cytosol] + L-Malate [cytosol] | several | - | WP_013113070.1 | -
MAN1P transport inout via proton symport | H+ [extracellular space] + D-Mannose 1-phosphate [extracellular space] <=> H+ [cytosol] + D-Mannose 1-phosphate [cytosol] | several | - | - | -
L-methionine transport via ABC system | ATP [cytosol] + H2O [cytosol] + L-Methionine [extracellular space] => ADP [cytosol] + H+ [cytosol] + L-Methionine [cytosol] + Phosphate [cytosol] | several | - | WP_013114007.1 and WP_013114008.1 and WP_013114010.1 | -
Magnesium transport in/out via permease (no H+) | Magnesium [extracellular space] => Magnesium [cytosol] | several | - | WP_013114773.1 | -
Molybdate transport via ABC system | ATP [cytosol] + H2O [cytosol] + Molybdate [extracellular space] => ADP [cytosol] + H+ [cytosol] + Molybdate [cytosol] + Phosphate [cytosol] | several | 3.6.3.29 | WP_013112861.1 and WP_013112862.1 and WP_013112863.1 | -
Methanesulfonate transport via ABC system | ATP [cytosol] + H2O [cytosol] + Methanesulfonate [extracellular space] => ADP [cytosol] + H+ [cytosol] + Methanesulfonate [cytosol] + Phosphate [cytosol] | several | - | WP_013112935.1 and WP_013114077.1 and WP_013114960.1 | -
Nickel transport via ABC system | ATP [cytosol] + H2O [cytosol] + Nickel [extracellular space] => ADP [cytosol] + H+ [cytosol] + Nickel [cytosol] + Phosphate [cytosol] | several | 3.6.3.24 | - | -
Nitrite transport in via proton symport, reversible | H+ [extracellular space] + Nitrite [extracellular space] <=> H+ [cytosol] + Nitrite [cytosol] | several | - | WP_013113325.1 | -
O-antigen unit (O5) translocase | H+ [periplasm] + Undecaprenyl diphosphate galactose-rhamnose-mannose-abequose-acetyl [cytosol] => H+ [cytosol] + Undecaprenyl diphosphate galactose-rhamnose-mannose-abequose-acetyl [periplasm] | several | - | - | -
O-antigen unit (O5) translocase | Undecaprenyl diphosphate galactose-rhamnose-mannose-abequose-acetyl [periplasm] => Undecaprenyl diphosphate galactose-rhamnose-mannose-abequose-acetyl [extracellular space] | several | - | - | -
Phosphate transport via ABC system | ATP [cytosol] + H2O [cytosol] + Phosphate [extracellular space] => ADP [cytosol] + H+ [cytosol] + 2 Phosphate [cytosol] | several | 3.6.3.27 | WP_013115239.1 | -
Phosphate transport in/out via three Na+ symporter | 3 Sodium [extracellular space] + Phosphate [extracellular space] => 3 Sodium [cytosol] + Phosphate [cytosol] | several | - | WP_013115148.1 | -
D O Phosphoserine transport inout via proton symport | H+ [extracellular space] + D-O-Phosphoserine [extracellular space] <=> H+ [cytosol] + D-O-Phosphoserine [cytosol] | several | - | - | -
Raffinose transport in via proton symport | H+ [extracellular space] + Raffinose [extracellular space] => H+ [cytosol] + Raffinose [cytosol] | several | - | - | -
D-ribose transport via ABC system | ATP [cytosol] + H2O [cytosol] + D-Ribose [extracellular space] => ADP [cytosol] + H+ [cytosol] + Phosphate [cytosol] + D-Ribose [cytosol] | several | 3.6.3.17 | WP_013114898.1 and WP_013114899.1 and WP_013114900.1 | -
Ferredoxin:NAD oxidoreductase ( 2 protons traslocation) | 3 H+ [cytosol] + NAD+ [cytosol] + Ferredoxin (reduced form 4:2) [cytosol] => NADH [cytosol] + 2 H+ [extracellular space] + Ferredoxin (oxidized form 4:2) [cytosol] | several | - | WP_013113073.1 and WP_013113074.1 and WP_013113075.1 and WP_013114203.1 and WP_013114204.1 and WP_013114205.1 | -
Sulfur diffusion | Sulfur [extracellular space] <=> Sulfur [cytosol] | several | - | none (spontaneous) | -
Sucrose transport via PEP:Pyr PTS | Phosphoenolpyruvate [cytosol] + Sucrose [extracellular space] => Pyruvate [cytosol] + Sucrose 6-phosphate [cytosol] | several | - | WP_013112787.1 | -
Taurine transport via ABC system | ATP [cytosol] + H2O [cytosol] + Taurine [extracellular space] => ADP [cytosol] + H+ [cytosol] + Phosphate [cytosol] + Taurine [cytosol] | several | 3.6.3.36 | (WP_013112935.1 and WP_013114077.1 and WP_013114960.1) or (WP_013113019.1 and WP_013114846.1 and WP_013114847.1) | -
Trehalose transport via PEP:Pyr PTS | Phosphoenolpyruvate [cytosol] + Trehalose [extracellular space] => Pyruvate [cytosol] + Alpha,alpha'-Trehalose 6-phosphate [cytosol] | several | 2.7.1.69 | WP_013112618.1 and WP_013113542.1 and WP_013113543.1 and WP_041749966.1 | -
L valine reversible transport via proton symport | H+ [extracellular space] + L-Valine [extracellular space] <=> H+ [cytosol] + L-Valine [cytosol] | several | - | WP_013114587.1 and WP_013114588.1 | -
Xanthine transport in via proton symport | H+ [extracellular space] + Xanthine [extracellular space] => H+ [cytosol] + Xanthine [cytosol] | several | - | WP_013115050.1 | -
Xylotriose ABC transport | ATP [cytosol] + H2O [cytosol] + Xylotriose [extracellular space] => ADP [cytosol] + H+ [cytosol] + Phosphate [cytosol] + Xylotriose [cytosol] | several | - | - | -
Oligo-xylan ABC transport | ATP [cytosol] + H2O [cytosol] + Xylan (4 backbone units, 1 glcur side chain) [extracellular space] => ADP [cytosol] + H+ [cytosol] + Phosphate [cytosol] + Xylan (4 backbone units, 1 glcur side chain) [cytosol] | several | - | - | -
Xylobiose ABC transport | ATP [cytosol] + H2O [cytosol] + Xylobiose [extracellular space] => ADP [cytosol] + H+ [cytosol] + Phosphate [cytosol] + Xylobiose [cytosol] | several | - | - | -
Cobalt transport via ABC system | ATP [cytosol] + H2O [cytosol] + Co2+ [extracellular space] => ADP [cytosol] + Co2+ [cytosol] + H+ [cytosol] + Phosphate [cytosol] | several | - | WP_013113176.1 and WP_013113177.1 and WP_013113178.1 | -
Cobalt (Co+2) transport via diffusion (extracellular to cytoplasm) | Co2+ [cytosol] <=> Co2+ [extracellular space] | several | - | - | -

Genes: WP_013112822.1, WP_013114489.1, WP_013115163.1, WP_013113079.1, WP_013113176.1, WP_013113177.1, WP_013113178.1, WP_013113680.1, WP_013114036.1, WP_013113846.1, WP_013113951.1, WP_013115133.1, WP_013113282.1, WP_013113283.1, WP_013113284.1, WP_013114092.1, WP_013114777.1, WP_013112771.1, WP_013113115.1, WP_013113070.1, WP_013114736.1, WP_013114737.1, WP_013114738.1, WP_013112684.1, WP_013113542.1, WP_013113543.1, WP_041749966.1, WP_013114323.1, WP_013114324.1, WP_013112797.1, WP_013113717.1, WP_013113763.1, WP_013114587.1, WP_013114588.1, WP_013113917.1, WP_013114007.1, WP_013114008.1, WP_013114010.1, WP_013114773.1, WP_013112861.1, WP_013112862.1, WP_013112863.1, WP_013112935.1, WP_013114077.1, WP_013114960.1, WP_013113325.1, WP_013115239.1, WP_013115148.1, WP_013114898.1, WP_013114899.1, WP_013114900.1, WP_013113073.1, WP_013113074.1, WP_013113075.1, WP_013114203.1, WP_013114204.1, WP_013114205.1, WP_013112787.1, WP_013113019.1, WP_013114846.1, WP_013114847.1, WP_013112618.1, WP_013115050.1